Polyketide sugar unit biosynthesis - Nisaea acidiphila
KEGG pathway naci00523
Organism: Nisaea acidiphila (Prokaryotes > Bacteria > Alphaproteobacteria > Nisaea)
Projected from a reference pathway through KEGG orthologs, so not all of it need apply to this organism.
Class: Metabolism > Metabolism of terpenoids and polyketides

[dTDP-L-Rha biosynthesis, Glc-1P => dTDP-L-Rha (module M00793, complete in this genome)]
Step 1: D-Glucose 1-phosphate => dTDP-glucose. dTTP + D-Glucose 1-phosphate <=> Diphosphate + dTDP-glucose (R02328, EC 2.7.7.24). Catalysed by glucose-1-phosphate thymidylyltransferase: rfbA (NUH88_12910).
Step 2: dTDP-glucose => dTDP-4-oxo-6-deoxy-D-glucose. dTDP-glucose <=> dTDP-4-oxo-6-deoxy-D-glucose + H2O (R06513, EC 4.2.1.46). Catalysed by dTDP-glucose 4,6-dehydratase: rfbB (NUH88_12900).
Step 3: dTDP-4-oxo-6-deoxy-D-glucose <=> dTDP-4-dehydro-beta-L-rhamnose (R06514, EC 5.1.3.13). Catalysed by dTDP-4-dehydrorhamnose 3,5-epimerase: rfbC (NUH88_12895).
Step 4: dTDP-4-dehydro-beta-L-rhamnose => dTDP-L-rhamnose. dTDP-L-rhamnose + NADP+ <=> dTDP-4-dehydro-beta-L-rhamnose + NADPH + H+ (R02777, EC 1.1.1.133). Catalysed by dTDP-4-dehydrorhamnose reductase: rfbD (NUH88_12905).

[Modules complete in this genome]
dTDP-L-Rha biosynthesis, Glc-1P => dTDP-L-Rha (M00793)
